methylerythritol phosphate pathway I

Organism: Lactuca sativa
Source: LettuceCyc enzyme list, placed on PMN pathways by enzyme name (computationally predicted pathway/genome database)

Identifier: NONMEVIPP-PWY
Synonyms: nonmevalonate isopentenyl diphosphate biosynthesis; methylerythritol phosphate degradation; MEP degradation; deoxyxylulose phosphate pathway; DOXP pathway; Rohmer pathway; isopentenyl diphosphate biosynthesis -- mevalonate-independent; nonmevalonate isoprenoid pathway; MEP pathway
Pathway class: Methylerythritol Phosphate Pathways
Part of: superpathway of geranylgeranyl diphosphate biosynthesis II (via MEP)
Linked pathways: 3-methylbut-3-en-1-yl diphosphate -> geranyl diphosphate biosynthesis -> Polyprenyl Biosynthesis; prenyl diphosphate -> geranyl diphosphate biosynthesis; D-glyceraldehyde 3-phosphate -> Glycolysis; pyruvate -> Glycolysis
Evidence in the reference record: experimental

Summary (from the reference record of this pathway):
General Information: The biosynthesis of isopentenyl diphosphate (IPP) occurs via two distinct routes: the mevalonate pathway I (MVA pathway) and the methylerythritol phosphate pathway I (MEP pathway, this pathway). In the former, IPP is synthesized from the condensation of three acetyl-CoA molecules; in contrast, in the MEP pathway IPP is synthesized via the condensation of pyruvate and D-glyceraldehyde 3-phosphate. For many years, the MVA pathway was considered to be the sole source of IPP in all living organisms, however, several inconsistencies led to the discovery of the MEP pathway in bacteria and plants. In plants the MVA pathway is located in the cytosol whilst the MEP pathway is found in plastids. In addition to the plastids of plants, the MEP pathway is present in many bacteria. However, it is not present in mammals.

Steps:
1. H+ + pyruvate + D-glyceraldehyde 3-phosphate => 1-deoxy-D-xylulose 5-phosphate + CO2 (EC 2.2.1.7; DXS-RXN)
   enzyme: 1-deoxy-D-xylulose-5-phosphate synthase, encoded by LSAT_1_V5_GN_5_32220, LSAT_1_V5_GN_5_50541, LSAT_1_V5_GN_0_46700, LSAT_1_V5_GN_7_51781, LSAT_1_V5_GN_3_63200
2. 1-deoxy-D-xylulose 5-phosphate + NADPH + H+ => 2-C-methyl-D-erythritol 4-phosphate + NADP+ (EC 1.1.1.267; DXPREDISOM-RXN)
   enzyme: 1-deoxy-D-xylulose 5-phosphate reductoisomerase, encoded by LSAT_1_V5_GN_5_14440, LSAT_1_V5_GN_5_128080, LSAT_1_V5_GN_0_46101, LSAT_1_V5_GN_7_51781, LSAT_1_V5_GN_3_63200, LSAT_1_V5_GN_4_75261
3. H+ + 2-C-methyl-D-erythritol 4-phosphate + CTP => 4-(cytidine 5'-diphospho)-2-C-methyl-D-erythritol + diphosphate (EC 2.7.7.60; 2.7.7.60-RXN)
   enzyme: 2-C-methyl-D-erythritol 4-phosphate cytidylyltransferase, encoded by LSAT_1_V5_GN_9_124861
4. 4-(cytidine 5'-diphospho)-2-C-methyl-D-erythritol + ATP => H+ + 2-phospho-4-(cytidine 5'-diphospho)-2-C-methyl-D-erythritol + ADP (EC 2.7.1.148; 2.7.1.148-RXN)
   enzyme: 4-(cytidine 5'-diphospho)-2-C-methyl-D-erythritol kinase, encoded by LSAT_1_V5_GN_2_36221
5. 2-phospho-4-(cytidine 5'-diphospho)-2-C-methyl-D-erythritol => 2-C-methyl-D-erythritol-2,4-cyclodiphosphate + CMP (EC 4.6.1.12; RXN0-302)
   enzyme: 2-C-methyl-D-erythritol 2,4-cyclodiphosphate synthase, encoded by LSAT_1_V5_GN_6_84980
6. 2-C-methyl-D-erythritol-2,4-cyclodiphosphate + a reduced flavodoxin => (E)-4-hydroxy-3-methylbut-2-en-1-yl diphosphate + an oxidized flavodoxin + H2O + H+ (EC 1.17.7.3; RXN-15878)
   no enzyme is linked to this step in the database
7. (E)-4-hydroxy-3-methylbut-2-en-1-yl diphosphate + 2 reduced ferredoxin [iron-sulfur] cluster + 2 H+ => 3-methylbut-3-en-1-yl diphosphate + 2 oxidized ferredoxin [iron-sulfur] cluster + H2O (EC 1.17.7.4; ISPH2-RXN)
   enzyme: isopentenyl-diphosphate:NAD(P)+ oxidoreductase, encoded by LSAT_1_V5_GN_4_6280, LSAT_1_V5_GN_7_89821, LSAT_1_V5_GN_7_89801, LSAT_1_V5_GN_3_8461, LSAT_1_V5_GN_9_109300, LSAT_1_V5_GN_8_5720, LSAT_1_V5_GN_4_138921
8. 3-methylbut-3-en-1-yl diphosphate <=> prenyl diphosphate (EC 5.3.3.2; IPPISOM-RXN)
   enzyme: isopentenyl-diphosphate Delta-isomerase, encoded by LSAT_1_V5_GN_3_53241, LSAT_1_V5_GN_6_17241, LSAT_1_V5_GN_3_49001, LSAT_1_V5_GN_8_2340, LSAT_1_V5_GN_2_17540
9. (E)-4-hydroxy-3-methylbut-2-en-1-yl diphosphate + 2 reduced ferredoxin [iron-sulfur] cluster + 2 H+ => prenyl diphosphate + 2 oxidized ferredoxin [iron-sulfur] cluster + H2O (EC 1.17.7.4; RXN0-884)
   enzyme: dimethylallyl-diphosphate:NAD(P)+ oxidoreductase, encoded by LSAT_1_V5_GN_4_6280, LSAT_1_V5_GN_7_89821, LSAT_1_V5_GN_7_89801, LSAT_1_V5_GN_3_8461, LSAT_1_V5_GN_9_109300, LSAT_1_V5_GN_8_5720, LSAT_1_V5_GN_4_138921
   follows step 6

Genes (24): LSAT_1_V5_GN_5_32220, LSAT_1_V5_GN_5_50541, LSAT_1_V5_GN_0_46700, LSAT_1_V5_GN_7_51781, LSAT_1_V5_GN_3_63200, LSAT_1_V5_GN_5_14440, LSAT_1_V5_GN_5_128080, LSAT_1_V5_GN_0_46101, LSAT_1_V5_GN_4_75261, LSAT_1_V5_GN_9_124861, LSAT_1_V5_GN_2_36221, LSAT_1_V5_GN_6_84980, LSAT_1_V5_GN_4_6280, LSAT_1_V5_GN_7_89821, LSAT_1_V5_GN_7_89801, LSAT_1_V5_GN_3_8461, LSAT_1_V5_GN_9_109300, LSAT_1_V5_GN_8_5720, LSAT_1_V5_GN_4_138921, LSAT_1_V5_GN_3_53241, LSAT_1_V5_GN_6_17241, LSAT_1_V5_GN_3_49001, LSAT_1_V5_GN_8_2340, LSAT_1_V5_GN_2_17540
